A KEGG organism pathway
Organism: Corynebacterium uterequi (Prokaryotes > Bacteria > Actinomycetota > Corynebacterium)
Projected from a reference pathway through KEGG orthologs, so not all of it need apply to this organism.

[Reaction sequence 1]
1. 5-Phospho-alpha-D-ribose 1-diphosphate + L-Glutamine => 5-Phosphoribosylamine. 5-Phosphoribosylamine + Diphosphate + L-Glutamate <=> L-Glutamine + 5-Phospho-alpha-D-ribose 1-diphosphate + H2O (R01072, EC 2.4.2.14). Catalysed by amidophosphoribosyltransferase: purF (CUTER_09230).
2. 5-Phosphoribosylamine => 5'-Phosphoribosylglycinamide. ATP + 5-Phosphoribosylamine + Glycine <=> ADP + Orthophosphate + 5'-Phosphoribosylglycinamide (R04144, EC 6.3.4.13). Catalysed by phosphoribosylamine---glycine ligase: purD (CUTER_09300).
3. 5'-Phosphoribosylglycinamide => 5'-Phosphoribosyl-N-formylglycinamide. 10-Formyltetrahydrofolate + 5'-Phosphoribosylglycinamide <=> Tetrahydrofolate + 5'-Phosphoribosyl-N-formylglycinamide (R04325, EC 2.1.2.2). Catalysed by phosphoribosylglycinamide formyltransferase 1: CUTER_03390. Alternatively: Formate + ATP + 5'-Phosphoribosylglycinamide <=> ADP + Orthophosphate + 5'-Phosphoribosyl-N-formylglycinamide (R06974, EC 6.3.1.21). Catalysed by phosphoribosylglycinamide formyltransferase 2: purT (CUTER_09755).
4. 5'-Phosphoribosyl-N-formylglycinamide => 2-(Formamido)-N1-(5'-phosphoribosyl)acetamidine. ATP + 5'-Phosphoribosyl-N-formylglycinamide + L-Glutamine + H2O <=> ADP + Orthophosphate + 2-(Formamido)-N1-(5'-phosphoribosyl)acetamidine + L-Glutamate (R04463, EC 6.3.5.3). Catalysed by phosphoribosylformylglycinamidine synthase: CUTER_09260.
5. 2-(Formamido)-N1-(5'-phosphoribosyl)acetamidine => Aminoimidazole ribotide. ATP + 2-(Formamido)-N1-(5'-phosphoribosyl)acetamidine <=> ADP + Orthophosphate + Aminoimidazole ribotide (R04208, EC 6.3.3.1). Catalysed by phosphoribosylformylglycinamidine cyclo-ligase: purM (CUTER_09225).
6. Aminoimidazole ribotide => 5-Carboxyamino-1-(5-phospho-D-ribosyl)imidazole. ATP + Aminoimidazole ribotide + HCO3- <=> ADP + Orthophosphate + 5-Carboxyamino-1-(5-phospho-D-ribosyl)imidazole (R07404, EC 6.3.4.18). Catalysed by 5-(carboxyamino)imidazole ribonucleotide synthase: purK (CUTER_02465).
7. 5-Carboxyamino-1-(5-phospho-D-ribosyl)imidazole <=> 1-(5-Phospho-D-ribosyl)-5-amino-4-imidazolecarboxylate (R07405, EC 5.4.99.18). Catalysed by 5-(carboxyamino)imidazole ribonucleotide mutase: purE (CUTER_02470).
8. 1-(5-Phospho-D-ribosyl)-5-amino-4-imidazolecarboxylate <=> 1-(5'-Phosphoribosyl)-5-amino-4-(N-succinocarboxamide)-imidazole. ATP + 1-(5-Phospho-D-ribosyl)-5-amino-4-imidazolecarboxylate + L-Aspartate <=> ADP + Orthophosphate + 1-(5'-Phosphoribosyl)-5-amino-4-(N-succinocarboxamide)-imidazole (R04591, EC 6.3.2.6). Catalysed by phosphoribosylaminoimidazole-succinocarboxamide synthase: purC (CUTER_09290).
9. 1-(5'-Phosphoribosyl)-5-amino-4-(N-succinocarboxamide)-imidazole <=> 1-(5'-Phosphoribosyl)-5-amino-4-imidazolecarboxamide. 1-(5'-Phosphoribosyl)-5-amino-4-(N-succinocarboxamide)-imidazole <=> Fumarate + 1-(5'-Phosphoribosyl)-5-amino-4-imidazolecarboxamide (R04559, EC 4.3.2.2). Catalysed by adenylosuccinate lyase: purB (CUTER_09295).
10. 1-(5'-Phosphoribosyl)-5-amino-4-imidazolecarboxamide => 1-(5'-Phosphoribosyl)-5-formamido-4-imidazolecarboxamide. 10-Formyltetrahydrofolate + 1-(5'-Phosphoribosyl)-5-amino-4-imidazolecarboxamide <=> Tetrahydrofolate + 1-(5'-Phosphoribosyl)-5-formamido-4-imidazolecarboxamide (R04560, EC 2.1.2.3). Catalysed by phosphoribosylaminoimidazolecarboxamide formyltransferase / IMP cyclohydrolase: purH (CUTER_03395).
11. 1-(5'-Phosphoribosyl)-5-formamido-4-imidazolecarboxamide <=> IMP. IMP + H2O <=> 1-(5'-Phosphoribosyl)-5-formamido-4-imidazolecarboxamide (R01127, EC 3.5.4.10). Catalysed by phosphoribosylaminoimidazolecarboxamide formyltransferase / IMP cyclohydrolase: purH.

[Reaction sequence 2]
1. IMP => Xanthosine 5'-phosphate. IMP + NAD+ + H2O <=> Xanthosine 5'-phosphate + NADH + H+ (R01130, EC 1.1.1.205). Catalysed by IMP dehydrogenase: guaB (CUTER_02150), CUTER_02155.
2. Xanthosine 5'-phosphate => GMP. ATP + Xanthosine 5'-phosphate + Ammonia <=> AMP + Diphosphate + GMP (R01230, EC 6.3.5.2). Catalysed by GMP synthase (glutamine-hydrolysing): guaA (CUTER_02180). Alternatively: ATP + Xanthosine 5'-phosphate + L-Glutamine + H2O <=> AMP + Diphosphate + GMP + L-Glutamate (R01231, EC 6.3.5.2). Catalysed by GMP synthase (glutamine-hydrolysing): guaA.
3. GMP <=> GDP. ATP + GMP <=> ADP + GDP (R00332, EC 2.7.4.8). Catalysed by guanylate kinase: gmk (CUTER_05955).
4. GDP <=> GTP. ATP + GDP <=> ADP + GTP (R00330, EC 2.7.4.6). Catalysed by nucleoside-diphosphate kinase: ndk (CUTER_08245).

[Reaction sequence 3]
1. IMP => N6-(1,2-Dicarboxyethyl)-AMP. GTP + IMP + L-Aspartate <=> GDP + Orthophosphate + N6-(1,2-Dicarboxyethyl)-AMP (R01135, EC 6.3.4.4). Catalysed by adenylosuccinate synthase: purA (CUTER_09760).
2. N6-(1,2-Dicarboxyethyl)-AMP => AMP. N6-(1,2-Dicarboxyethyl)-AMP <=> Fumarate + AMP (R01083, EC 4.3.2.2). Catalysed by adenylosuccinate lyase: purB.
3. AMP <=> ADP. ATP + AMP <=> 2 ADP (R00127, EC 2.7.4.3). Catalysed by adenylate kinase: adk (CUTER_01895).
4. ADP <=> ATP. ATP + NDP <=> ADP + Nucleoside triphosphate (R00331, EC 2.7.4.6). Catalysed by nucleoside-diphosphate kinase: ndk.

[Reaction sequence 4]
1. ADP => dADP. dADP + Thioredoxin disulfide + H2O <=> Thioredoxin + ADP (R02017, EC 1.17.4.1). Catalysed by ribonucleoside-diphosphate reductase alpha chain: nrdE (CUTER_08920); ribonucleoside-diphosphate reductase beta chain: CUTER_05665, CUTER_08910.
2. dADP <=> dATP. ATP + dADP <=> ADP + dATP (R01137, EC 2.7.4.6). Catalysed by nucleoside-diphosphate kinase: ndk.
3. New starting compound: GDP => dGDP. dGDP + Thioredoxin disulfide + H2O <=> GDP + Thioredoxin (R02019, EC 1.17.4.1). Catalysed by ribonucleoside-diphosphate reductase alpha chain: nrdE; ribonucleoside-diphosphate reductase beta chain: CUTER_05665, CUTER_08910.
4. dGDP <=> dGTP. ATP + dGDP <=> ADP + dGTP (R01857, EC 2.7.4.6). Catalysed by nucleoside-diphosphate kinase: ndk.
5. New starting compound: CDP => dCDP. dCDP + Thioredoxin disulfide + H2O <=> Thioredoxin + CDP (R02024, EC 1.17.4.1). Catalysed by ribonucleoside-diphosphate reductase alpha chain: nrdE; ribonucleoside-diphosphate reductase beta chain: CUTER_05665, CUTER_08910.
6. dCDP => dCTP. ATP + dCDP <=> ADP + dCTP (R02326, EC 2.7.4.6). Catalysed by nucleoside-diphosphate kinase: ndk.
7. New starting compound: UDP => dUDP. dUDP + Thioredoxin disulfide + H2O <=> Thioredoxin + UDP (R02018, EC 1.17.4.1). Catalysed by ribonucleoside-diphosphate reductase alpha chain: nrdE; ribonucleoside-diphosphate reductase beta chain: CUTER_05665, CUTER_08910.
8. dUDP => dUTP. ATP + dUDP <=> ADP + dUTP (R02331, EC 2.7.4.6). Catalysed by nucleoside-diphosphate kinase: ndk.

[Further reactions]
* Adenosine => Inosine. Adenosine + H2O <=> Inosine + Ammonia (R01560, EC 3.5.4.4). Catalysed by purine-nucleoside/S-methyl-5'-thioadenosine phosphorylase / adenosine deaminase: CUTER_07325.
* Inosine <=> Hypoxanthine. Inosine + Orthophosphate <=> Hypoxanthine + alpha-D-Ribose 1-phosphate (R01863, EC 2.4.2.1). Catalysed by purine-nucleoside phosphorylase: deoD (CUTER_06905); purine-nucleoside/S-methyl-5'-thioadenosine phosphorylase / adenosine deaminase: CUTER_07325.
* Guanosine <=> Guanine. Guanosine + Orthophosphate <=> Guanine + alpha-D-Ribose 1-phosphate (R02147, EC 2.4.2.1). Catalysed by purine-nucleoside phosphorylase: deoD; purine-nucleoside/S-methyl-5'-thioadenosine phosphorylase / adenosine deaminase: CUTER_07325.
* D-Ribose 5-phosphate => 5-Phospho-alpha-D-ribose 1-diphosphate. ATP + D-Ribose 5-phosphate <=> AMP + 5-Phospho-alpha-D-ribose 1-diphosphate (R01049, EC 2.7.6.1). Catalysed by ribose-phosphate pyrophosphokinase: prs (CUTER_03720).
* 1-(5'-Phosphoribosyl)-5-amino-4-imidazolecarboxamide <=> 5-Amino-4-imidazolecarboxyamide. 1-(5'-Phosphoribosyl)-5-amino-4-imidazolecarboxamide + Diphosphate <=> 5-Amino-4-imidazolecarboxyamide + 5-Phospho-alpha-D-ribose 1-diphosphate (R04378, EC 2.4.2.7). Catalysed by adenine phosphoribosyltransferase: apt (CUTER_06180).
* AMP => Adenine. AMP + H2O <=> Adenine + D-Ribose 5-phosphate (R00182, EC 3.2.2.4). Catalysed by AMP nucleosidase: amn (CUTER_00290).
* Hypoxanthine => IMP. IMP + Diphosphate <=> Hypoxanthine + 5-Phospho-alpha-D-ribose 1-diphosphate (R01132, EC 2.4.2.8). Catalysed by hypoxanthine phosphoribosyltransferase: hpt (CUTER_09555).
* Adenine <=> Deoxyadenosine. Deoxyadenosine + Orthophosphate <=> Adenine + 2-Deoxy-D-ribose 1-phosphate (R02557, EC 2.4.2.1). Catalysed by purine-nucleoside phosphorylase: deoD.
* dAMP <=> dADP. ATP + dAMP <=> ADP + dADP (R01547, EC 2.7.4.3). Catalysed by adenylate kinase: adk.
* Deoxyinosine <=> Hypoxanthine. Deoxyinosine + Orthophosphate <=> Hypoxanthine + 2-Deoxy-D-ribose 1-phosphate (R02748, EC 2.4.2.1). Catalysed by purine-nucleoside phosphorylase: deoD.
* AMP <=> Adenine. AMP + Diphosphate <=> Adenine + 5-Phospho-alpha-D-ribose 1-diphosphate (R00190, EC 2.4.2.7). Catalysed by adenine phosphoribosyltransferase: apt.
* Inosine => Hypoxanthine. Inosine + H2O <=> Hypoxanthine + D-Ribose (R01770, EC 3.2.2.2). Catalysed by inosine/uridine nucleosidase: NSNH (CUTER_08360).
* Adenosine <=> Adenine. Adenosine + Orthophosphate <=> Adenine + alpha-D-Ribose 1-phosphate (R01561, EC 2.4.2.1). Catalysed by purine-nucleoside phosphorylase: deoD; purine-nucleoside/S-methyl-5'-thioadenosine phosphorylase / adenosine deaminase: CUTER_07325.
* Xanthine => Xanthosine 5'-phosphate. Xanthosine 5'-phosphate + Diphosphate <=> Xanthine + 5-Phospho-alpha-D-ribose 1-diphosphate (R02142, EC 2.4.2.8). Catalysed by hypoxanthine phosphoribosyltransferase: hpt.
* Xanthosine <=> Xanthine. Xanthosine + Orthophosphate <=> Xanthine + alpha-D-Ribose 1-phosphate (R02297, EC 2.4.2.1). Catalysed by purine-nucleoside phosphorylase: deoD.
* Urea => HCO3- + Ammonia. Urea + 2 H2O <=> HCO3- + 2 Ammonia (R13420, EC 3.5.1.5). Catalysed by urease subunit alpha: ureC (CUTER_02855); urease subunit beta: ureB (CUTER_02850); urease subunit gamma: ureA (CUTER_02845).
* ADP => P1,P4-Bis(5'-adenosyl)tetraphosphate. ADP + ATP <=> Orthophosphate + P1,P4-Bis(5'-adenosyl)tetraphosphate (R00126, EC 2.7.7.53). Catalysed by ATP adenylyltransferase: CUTER_06245.
* ATP => 3',5'-Cyclic AMP. ATP <=> 3',5'-Cyclic AMP + Diphosphate (R00089, EC 4.6.1.1). Catalysed by adenylate cyclase: CUTER_01000.
* ATP => dATP. ATP + Formate <=> dATP + CO2 + H2O (R11634, EC 1.1.98.6). Catalysed by ribonucleoside-triphosphate reductase (formate): CUTER_08665.
* Guanine => GMP. GMP + Diphosphate <=> Guanine + 5-Phospho-alpha-D-ribose 1-diphosphate (R01229, EC 2.4.2.8). Catalysed by hypoxanthine phosphoribosyltransferase: hpt.
* dGTP => dGMP. dGTP + H2O <=> dGMP + Diphosphate (R01855, EC 3.6.1.-). Catalysed by XTP/dITP diphosphohydrolase: CUTER_08850.
* dGMP <=> dGDP. ATP + dGMP <=> ADP + dGDP (R02090, EC 2.7.4.8). Catalysed by guanylate kinase: gmk.
* N6-Succino-2-amino-2'-deoxyadenylate => dZMP. N6-Succino-2-amino-2'-deoxyadenylate <=> dZMP + Fumarate (R12851, EC 4.3.2.2). Catalysed by adenylosuccinate lyase: purB.
* dZMP => dZDP. dZMP + ATP <=> dZDP + ADP (R12852, EC 2.7.4.8). Catalysed by guanylate kinase: gmk.
* dZDP => dZTP. dZDP + ATP <=> dZTP + ADP (R12853, EC 2.7.4.6). Catalysed by nucleoside-diphosphate kinase: ndk.
* Deoxyguanosine <=> Guanine. Deoxyguanosine + Orthophosphate <=> Guanine + 2-Deoxy-D-ribose 1-phosphate (R01969, EC 2.4.2.1). Catalysed by purine-nucleoside phosphorylase: deoD.
* dGTP => Deoxyguanosine. dGTP + H2O <=> Deoxyguanosine + Triphosphate (R01856, EC 3.1.5.1). Catalysed by dGTPase: CUTER_07890.
* GTP => Guanosine 3'-diphosphate 5'-triphosphate. ATP + GTP <=> AMP + Guanosine 3'-diphosphate 5'-triphosphate (R00429, EC 2.7.6.5). Catalysed by GTP diphosphokinase / guanosine-3',5'-bis(diphosphate) 3'-diphosphatase: relA (CUTER_06175).
* Guanosine 3'-diphosphate 5'-triphosphate <=> Guanosine 3',5'-bis(diphosphate). Guanosine 3'-diphosphate 5'-triphosphate + H2O <=> Guanosine 3',5'-bis(diphosphate) + Orthophosphate (R03409, EC 3.6.1.11, 3.6.1.40). Catalysed by exopolyphosphatase / guanosine-5'-triphosphate,3'-diphosphate pyrophosphatase: CUTER_01205, ppx2 (CUTER_03775).
* Guanosine 3',5'-bis(diphosphate) <=> GDP. Guanosine 3',5'-bis(diphosphate) + H2O <=> GDP + Diphosphate (R00336, EC 3.1.7.2). Catalysed by GTP diphosphokinase / guanosine-3',5'-bis(diphosphate) 3'-diphosphatase: relA.
* GTP => 3',5'-Cyclic GMP. GTP <=> 3',5'-Cyclic GMP + Diphosphate (R00434, EC 4.6.1.1). Catalysed by adenylate cyclase: CUTER_01000.
* GTP => dGTP. GTP + Formate <=> dGTP + CO2 + H2O (R11633, EC 1.1.98.6). Catalysed by ribonucleoside-triphosphate reductase (formate): CUTER_08665.
* IDP <=> ITP. ATP + IDP <=> ADP + ITP (R00722, EC 2.7.4.6). Catalysed by nucleoside-diphosphate kinase: ndk.
* ITP => IMP. ITP + H2O <=> IMP + Diphosphate (R00720, EC 3.6.1.66). Catalysed by XTP/dITP diphosphohydrolase: CUTER_08850.
* alpha-D-Ribose 1-phosphate <=> D-Ribose 5-phosphate (R01057, EC 5.4.2.2). Catalysed by phosphoglucomutase: pgm (CUTER_09030).
* XTP => Xanthosine 5'-phosphate. XTP + H2O <=> Xanthosine 5'-phosphate + Diphosphate (R02720, EC 3.6.1.66). Catalysed by XTP/dITP diphosphohydrolase: CUTER_08850.
* dIDP <=> dITP. ATP + dIDP <=> ADP + dITP (R03530, EC 2.7.4.6). Catalysed by nucleoside-diphosphate kinase: ndk.
* dITP => 2'-Deoxyinosine 5'-phosphate. dITP + H2O <=> 2'-Deoxyinosine 5'-phosphate + Diphosphate (R03531, EC 3.6.1.66). Catalysed by XTP/dITP diphosphohydrolase: CUTER_08850.
* Sulfate => Adenylyl sulfate. ATP + Sulfate <=> Diphosphate + Adenylyl sulfate (R00529, EC 2.7.7.4). Catalysed by sulfate adenylyltransferase subunit 1: CUTER_10010; sulfate adenylyltransferase subunit 2: mmcV (CUTER_10015).
* Adenylyl sulfate => P1,P4-Bis(5'-adenosyl)tetraphosphate. Adenylyl sulfate + ATP <=> Sulfate + P1,P4-Bis(5'-adenosyl)tetraphosphate (R01618, EC 2.7.7.53). Catalysed by ATP adenylyltransferase: CUTER_06245.

This pathway is Purine metabolism - Corynebacterium uterequi.
KEGG pathway cut00230
Class: Metabolism > Nucleotide metabolism

[Modules complete in this genome]
* De novo purine biosynthesis, PRPP + glutamine => IMP (M00048)
* Adenine ribonucleotide biosynthesis, IMP => ADP,ATP (M00049)
* Guanine ribonucleotide biosynthesis, IMP => GDP,GTP (M00050)
* Deoxyribonucleotide biosynthesis, ADP/GDP/CDP/UDP => dATP/dGTP/dCTP/dUTP (M00053)
* PRPP biosynthesis, ribose-5P => PRPP (M00005)
